Pathway: mRNA surveillance pathway - Bipolaris oryzae
KEGG pathway bor03015
Organism: Bipolaris oryzae (Eukaryotes > Fungi > Ascomycetes > Dothideomycetes)
Derived from the reference map by orthology, which does not show that the pathway is active here.
Class: Genetic Information Processing > Translation

[Interactions and regulation (reference wiring, genes placed by orthology)]
- COCMIDRAFT_108147 [NCBP1] binds COCMIDRAFT_10106 [NCBP2].
- COCMIDRAFT_99441 [CLP1] binds COCMIDRAFT_2256 [PCF11].
- The complex of COCMIDRAFT_31900 [FIP1L1] + COCMIDRAFT_33137 [CPSF3] + COCMIDRAFT_1603 [CPSF2] + COCMIDRAFT_26607 [CPSF1] + COCMIDRAFT_23498 [CPSF4] binds the complex of COCMIDRAFT_106760 [PFS2] + COCMIDRAFT_93395 [WDR82] + COCMIDRAFT_35772 [MPE1] + COCMIDRAFT_102463 [PPP1C]/COCMIDRAFT_106162 [PPP1C] + COCMIDRAFT_96323 [SSU72].
- COCMIDRAFT_98561 [SYMPK] binds the complex of COCMIDRAFT_84232 [CSTF2] + COCMIDRAFT_83798 [CSTF3].
- COCMIDRAFT_42054 [MSI] binds COCMIDRAFT_110979 [PABPC].
- COCMIDRAFT_90789 [ETF1] binds the complex of COCMIDRAFT_101008 [UPF2] + COCMIDRAFT_28942 [UPF3].
- The complex of COCMIDRAFT_101008 [UPF2] + COCMIDRAFT_28942 [UPF3] binds COCMIDRAFT_92698 [ERF3].
- COCMIDRAFT_92698 [ERF3] binds COCMIDRAFT_110979 [PABPC].
- COCMIDRAFT_106997 [HBS1] binds COCMIDRAFT_655 [PELO].

[Genes]
- COCMIDRAFT_108147: hypothetical protein [K12882]
- COCMIDRAFT_10106: hypothetical protein [K12883]
- COCMIDRAFT_28942: hypothetical protein [K14328]
- COCMIDRAFT_40499: hypothetical protein [K12876]
- COCMIDRAFT_3586: hypothetical protein [K12877]
- COCMIDRAFT_93490: hypothetical protein [K13025; EC 5.6.2.7]
- COCMIDRAFT_35743: hypothetical protein [K14324]
- COCMIDRAFT_4967: hypothetical protein [K14325]
- COCMIDRAFT_95288: hypothetical protein [K12881]
- COCMIDRAFT_80259: hypothetical protein [K18655; EC 5.6.2.7]
- COCMIDRAFT_92741: hypothetical protein [K18723]
- COCMIDRAFT_89534: hypothetical protein [K14284]
- COCMIDRAFT_4374: hypothetical protein [K12812; EC 5.6.2.7]
- COCMIDRAFT_79872: hypothetical protein [K14294]
- COCMIDRAFT_89556: hypothetical protein [K13171]
- COCMIDRAFT_100901: hypothetical protein [K00565; EC 2.1.1.56]
- COCMIDRAFT_107059: hypothetical protein [K14396]
- COCMIDRAFT_5925: hypothetical protein [K14397]
- COCMIDRAFT_36767: hypothetical protein [K14376; EC 2.7.7.19]
- COCMIDRAFT_99441: hypothetical protein [K14399; EC 2.7.1.78]
- COCMIDRAFT_2256: hypothetical protein [K14400]
- COCMIDRAFT_26607: hypothetical protein [K14401]
- COCMIDRAFT_1603: hypothetical protein [K14402]
- COCMIDRAFT_33137: hypothetical protein [K14403; EC 3.1.27.-]
- COCMIDRAFT_23498: hypothetical protein [K14404]
- COCMIDRAFT_31900: hypothetical protein [K14405]
- COCMIDRAFT_35772: hypothetical protein [K15541]
- COCMIDRAFT_106760: hypothetical protein [K15542]
- COCMIDRAFT_93395: hypothetical protein [K14962]
- COCMIDRAFT_102463: hypothetical protein [K06269; EC 3.1.3.16]
- COCMIDRAFT_106162: hypothetical protein [K06269; EC 3.1.3.16]
- COCMIDRAFT_96323: hypothetical protein [K15544; EC 3.1.3.16]
- COCMIDRAFT_84232: hypothetical protein [K14407]
- COCMIDRAFT_83798: hypothetical protein [K14408]
- COCMIDRAFT_98561: hypothetical protein [K06100]
- COCMIDRAFT_42054: hypothetical protein [K14411]
- COCMIDRAFT_110979: hypothetical protein [K13126]
- COCMIDRAFT_90789: hypothetical protein [K03265]
- COCMIDRAFT_92698: hypothetical protein [K03267]
- COCMIDRAFT_101008: hypothetical protein [K14327]
- COCMIDRAFT_21781: hypothetical protein [K04382; EC 3.1.3.16]
- COCMIDRAFT_33233: hypothetical protein [K03456]
- COCMIDRAFT_108447: hypothetical protein [K04354]
- COCMIDRAFT_103447: hypothetical protein [K11584]
- COCMIDRAFT_106997: hypothetical protein [K14416]
- COCMIDRAFT_655: hypothetical protein [K06965]
